# ABC transporters - Williamsoniiplasma somnilux
KEGG pathway esx02010
Organism: Williamsoniiplasma somnilux (Prokaryotes > Bacteria > Mycoplasmatota > Williamsoniiplasma)
Genes are placed on KEGG's reference pathway by orthology. The organism may not use every step.
Class: Environmental Information Processing > Membrane transport

[Interactions and regulation (reference wiring, genes placed by orthology)]
* Orthophosphate is linked to the complex of pstB + pstA + pstS (relation type not given).
* Orthophosphoric monoester is linked to the complex of phnC + phnE + phnD (relation type not given).
* Spermidine/Putrescine is linked to the complex of potA + potB + potC (relation type not given).
* Maltose/Maltodextrin is linked to ugpC (relation type not given).
* Galactose oligosaccharide/Cyclomaltodextrin/Maltodextrin is linked to ugpC (relation type not given).
* Melibiose/Raffinose/Isomaltotriose is linked to ugpC (relation type not given).
* Mannitol/D-Sorbitol is linked to ugpC (relation type not given).
* Sucrose/Maltose/alpha,alpha-Trehalose is linked to ugpC (relation type not given).
* Oligopeptide is linked to the complex of oppF + oppD + oppC + oppB + oppA (relation type not given).
* Cellobiose is linked to ugpC (relation type not given).
* alpha-1,5-L-Arabinobiose/alpha-1,5-L-Arabinotriose/alpha-1,5-L-Arabinotetraose is linked to ugpC (relation type not given).
* Chitobiose is linked to ugpC (relation type not given).
* D-Glucose/D-Mannose is linked to ugpC (relation type not given).
* Adenosine/Inosine/Uridine is linked to the complex of ESOMN_v1c00160 [bmpA] + ESOMN_v1c00190 [nupC] + ESOMN_v1c00170 [nupA] + ESOMN_v1c00180 [nupB] (relation type not given).
* Biotin is linked to the complex of cbiQ + cbiO (relation type not given).

[Genes]
* potC (ESOMN_v1c05820): spermidine/putrescine ABC transporter permease [K11070]
* potB (ESOMN_v1c05830): spermidine/putrescine ABC transporter permease [K11071]
* potA (ESOMN_v1c05840): spermidine/putrescine ABC transporter ATP-binding protein [K11072; EC 7.6.2.11]
* ugpC (ESOMN_v1c01770): sn-glycerol-3-phosphate ABC transporter ATP-binding protein [K10112; EC 7.5.2.-]
* ESOMN_v1c00160: ribose/galactose ABC transporter substrate-binding protein [K07335]
* ESOMN_v1c00180: ribose/galactose ABC transporter permease [K23535]
* ESOMN_v1c00190: ribose/galactose ABC transporter permease [K23536]
* ESOMN_v1c00170: ribose/galactose ABC transporter ATP-binding protein [K23537]
* pstS (ESOMN_v1c02260): phosphate ABC transporter substrate-binding protein [K02040]
* pstA (ESOMN_v1c02270): phosphate ABC transporter permease [K02037, K02038]
* pstB (ESOMN_v1c02280): phosphate ABC transporter ATP-binding protein [K02036; EC 7.3.2.1]
* phnD (ESOMN_v1c00200): phosphonate transport system substrate-binding protein [K02044]
* phnE (ESOMN_v1c00220): phosphonate transport system permease protein [K02042]
* phnC (ESOMN_v1c00210): phosphonate transport system ATP-binding protein [K02041; EC 7.3.2.2]
* oppA (ESOMN_v1c05050): oligopeptide ABC transporter substrate-binding protein [K15580]
* oppB (ESOMN_v1c05090): oligopeptide ABC transporter permease [K15581]
* oppC (ESOMN_v1c05080): oligopeptide ABC transporter permease [K15582]
* oppD (ESOMN_v1c05070): oligopeptide ABC transporter ATP-binding protein [K15583]
* oppF (ESOMN_v1c05060): oligopeptide ABC transporter ATP-binding protein [K10823]
* cbiQ (ESOMN_v1c01660): cobalt ABC transporter permease [K16785]
* cbiO (ESOMN_v1c01640): cobalt ABC transporter ATP-binding subunit [K16786; EC 7.-.-.-]
* cbiO (ESOMN_v1c01650): cobalt ABC transporter ATP-binding subunit [K16787; EC 7.-.-.-]
